Grimontia kaedaensis 020920N

Carbohydrate-active enzymes of this genome, by CAZy family (locus or protein name [GenBank protein]).
Taxonomy ID: 2872157
Lineage: cellular organisms; Bacteria; Pseudomonadati; Pseudomonadota; Gammaproteobacteria; Vibrionales; Vibrionaceae; Grimontia
Glycoside Hydrolases (GH) in 43 proteins; GlycosylTransferases (GT) in 41 proteins; Carbohydrate Esterases (CE) in 4 proteins; Auxiliary Activitys (AA) in 2 proteins; Carbohydrate-Binding Modules (CBM) in 22 proteins

GH1
  K6Q96_20525 [USH05580.1]
GH2
  K6Q96_03725 [USH03133.1]
  K6Q96_17220 [USH05636.1]
GH3
  K6Q96_10800 [USH01404.1]
  K6Q96_23065 (NagZ) [USH04605.1]
GH8
  K6Q96_16950 [USH04932.1]
GH9
  K6Q96_14460 [USH02055.1]
GH10
  K6Q96_24420 [USH04849.1]
GH13
  K6Q96_24605 [USH04884.1]
  K6Q96_24620 [USH04887.1]
GH16
  K6Q96_22435 [USH04487.1]
GH17
  K6Q96_10040 [USH01267.1]
  K6Q96_10045 [USH01268.1]
  K6Q96_22425 [USH04485.1]
GH18
  K6Q96_18550 [USH05219.1]
GH18+CBM5
  K6Q96_11845 [USH01583.1]
GH18+CBM5+CBM5
  K6Q96_19930 [USH05473.1]
GH19+CBM5
  K6Q96_11260 [USH01478.1]
GH19+CBM5+CBM5
  K6Q96_11265 [USH01479.1]
GH20
  K6Q96_04885 [USH03353.1]
  K6Q96_14490 [USH02060.1]
  K6Q96_14470 [USH02057.1]
  K6Q96_23560 [USH04695.1]
GH23
  K6Q96_13820 (SltY) [USH01932.1]
  K6Q96_02280 (MltC) [USH02885.1]
  K6Q96_13405 (MltF) [USH04162.1]
GH23+CBM50+CBM50+CBM50
  K6Q96_03535 [USH03096.1]
GH30
  K6Q96_14870 [USH02131.1]
GH36
  K6Q96_17225 [USH04974.1]
GH43
  K6Q96_19605 [USH05411.1]
GH73
  K6Q96_03915 (FlgJ) [USH03170.1]
GH81
  K6Q96_20005 [USH05488.1]
GH94
  K6Q96_14475 [USH02058.1]
GH102
  K6Q96_03185 (MltA) [USH03037.1]
GH103
  K6Q96_05100 [USH03395.1]
GH149
  K6Q96_22370 [USH04474.1]
GH188
  K6Q96_18410 [USH05192.1]
GHnc
  K6Q96_02760 [USH02969.1]
  K6Q96_08450 [USH04001.1]
  K6Q96_13135 [USH01803.1]
  K6Q96_06315 (MltG) [USH03608.1]
GT1
  K6Q96_14940 [USH02144.1]
GT2
  K6Q96_00705 [USH02602.1]
  K6Q96_10845 [USH01410.1]
  K6Q96_04555 [USH03291.1]
  K6Q96_00665 [USH02595.1]
  K6Q96_17850 [USH05092.1]
  K6Q96_16960 (BcsA) [USH04934.1]
  K6Q96_22910 [USH04576.1]
  K6Q96_17515 [USH05029.1]
  K6Q96_23905 [USH04757.1]
  K6Q96_22340 [USH05707.1]
  K6Q96_24130 [USH04796.1]
GT4
  K6Q96_15845 [USH02302.1]
  K6Q96_04565 [USH03293.1]
  K6Q96_04440 [USH03272.1]
  K6Q96_01480 [USH02744.1]
  K6Q96_01495 [USH02747.1]
  K6Q96_04570 [USH03294.1]
  K6Q96_00695 [USH02600.1]
  K6Q96_04435 [USH03271.1]
  K6Q96_04395 (fragment) [USH03263.1]
  K6Q96_17890 [USH05099.1]
  K6Q96_24135 [USH04797.1]
  K6Q96_17895 [USH05100.1]
  K6Q96_22980 [USH04588.1]
  K6Q96_17900 [USH05101.1]
  K6Q96_17855 [USH05093.1]
GT9
  K6Q96_00670 [USH02596.1]
  K6Q96_00660 [USH02594.1]
  K6Q96_00690 (WaaF) [USH02599.1]
GT19
  K6Q96_03410 (LpxB) [USH03080.1]
GT28
  K6Q96_01930 (MurG) [USH02824.1]
GT30
  K6Q96_00680 (WaaA) [USH04033.1]
GT51
  K6Q96_02185 (MrcB) [USH02873.1]
  K6Q96_00975 [USH02654.1]
GT119
  K6Q96_13130 (MrdB) [USH01802.1]
  K6Q96_18200 (RodA) [USH05153.1]
  K6Q96_01925 (FtsW) [USH02823.1]
GT121
  K6Q96_17950 [USH05110.1]
GTnc
  K6Q96_05160 (PseG) [USH03404.1]
  K6Q96_17870 [USH05095.1]
CE4
  K6Q96_20205 (PuuE) [USH05524.1]
CE9
  K6Q96_04870 (NagA) [USH03350.1]
CE11
  K6Q96_01955 (LpxC) [USH02829.1]
CEnc
  K6Q96_24180 [USH04805.1]
AA10+CBM5
  K6Q96_03760 [USH03140.1]
AA10+CBM5+CBM5
  K6Q96_18735 (GbpA) [USH05253.1]
CBM5
  K6Q96_08230 [USH03961.1]
CBM5+CBM5
  K6Q96_23505 [USH04685.1]
CBM5+CBM73
  K6Q96_13645 [USH01902.1]
  K6Q96_18850 [USH05657.1]
CBM5+CBM73+GH18
  K6Q96_21490 [USH04317.1]
CBM5+GH18+CBM5
  K6Q96_10480 [USH01349.1]
CBM50
  K6Q96_02645 (NlpD) [USH02954.1]
  K6Q96_16650 [USH02438.1]
  K6Q96_02965 [USH03003.1]
  K6Q96_08205 [USH03957.1]
CBM50+CBM50+CBM50
  K6Q96_15525 [USH02253.1]
CBM96+CBM96+CBM96
  K6Q96_23190 [USH04627.1]